Pyruvate metabolism in Ruegeria meonggei CECT 8411
Subsystem of EMBL GEMs Ruegeria meonggei CECT 8411, a genome-scale metabolic model of Ruegeria meonggei CECT 8411. It holds 12 reactions and 15 genes.
The model file names no subsystems; reactions are grouped by the subsystem or pathway that their identifiers have in BiGG, VMH, KEGG or MetaCyc, so a group may be only a fragment of its pathway.

1. Acetate kinase, EC 2.7.2.15
   Acetate + ATP <-> Acetyl phosphate + ADP  (cytosol)
   Genes: WP_085822138.1

2. Phosphotransacetylase, EC 2.3.1.8
   Acetyl-CoA + Phosphate <-> Acetyl phosphate + CoA  (cytosol)
   Genes: WP_085822137.1 or WP_085823346.1

3. Acetyl-CoA synthetase, EC 6.2.1.1
   Acetate + ATP + CoA -> Acetyl-CoA + AMP + Diphosphate  (cytosol)
   Genes: WP_085821571.1 or WP_085821680.1 or (WP_085820708.1 and WP_085821571.1)

4. Acetaldehyde dehydrogenase (acetylating), EC 1.2.1.10
   Acetaldehyde + CoA + NAD+ <-> Acetyl-CoA + H+ + NADH  (cytosol)
   Genes: WP_085823064.1

5. Acetaldehyde dehydrogenase
   Acetyl-CoA + 2 H+ + 2 NADH -> CoA + Ethanol + 2 NAD+  (cytosol)
   Genes: WP_085823064.1

6. Alcohol dehydrogenase (ethanol), EC 1.1.1.71
   Ethanol + NAD+ <-> Acetaldehyde + H+ + NADH  (cytosol)
   Genes: WP_085820979.1 or WP_085822777.1 or WP_085822896.1 or WP_085823064.1 or WP_085824017.1

7. Alcohol dehydrogenase  reverse rxn  acetaldehyde   ethanol, EC 1.1.1.71
   Acetaldehyde + H+ + NADH -> Ethanol + NAD+  (cytosol)
   Genes: WP_085822896.1

8. Aldose reductase (acetol)
   Acetol + H+ + NADPH -> (S)-Propane-1,2-diol + NADP+  (cytosol)

9. D-Lactaldehyde NAD+ oxidoreductase (glutathione-formylating)
   Reduced glutathione + D-Lactaldehyde + NAD+ <-> H+ + (R)-S-Lactoylglutathione + NADH  (cytosol)
   Genes: WP_085822777.1

10. D-lactate dehydrogenase, EC 1.1.1.28
   D-Lactate + NAD+ <-> H+ + NADH + Pyruvate  (cytosol)
   Genes: WP_085824865.1

11. Pyruvate flavodoxin oxidoreductase, EC 1.2.7.-, 1.2.7.1
   CoA + H+ + Pyruvate + Flavodoxin (oxidized) - obsolete -> Acetyl-CoA + CO2 + Flavodoxin (reduced) - obsolete  (cytosol)
   Genes: WP_085823828.1 and WP_085824290.1

12. Oxaloacetate decarboxylase, EC 4.1.1.3
   H+ + Oxaloacetate -> CO2 + Pyruvate  (cytosol)
   Genes: WP_085824557.1